Organism: Ferrimonas aestuarii. Proteins placed by automatic annotation (unreviewed entries).

Sub-pathway: GDP-alpha-D-mannose from alpha-D-mannose 1-phosphate (GTP route)
Step 1 of 1: mannose-1-phosphate guanylyltransferase (EC 2.7.7.13). Genes: FCL42_16270 (A0A4U1BKH2)
  alpha-D-mannose 1-phosphate + GTP + H(+) = GDP-alpha-D-mannose + diphosphate [RHEA:15229]

Pathway: GDP-alpha-D-mannose biosynthesis (nucleotide-sugar biosynthesis) in Ferrimonas aestuarii.
